Pyruvate metabolism - Granulicella mallensis
KEGG pathway gma00620
Organism: Granulicella mallensis (Prokaryotes > Bacteria > Acidobacteriota > Granulicella)
Derived from the reference map by orthology, which does not show that the pathway is active here.
Class: Metabolism > Carbohydrate metabolism

Pyruvate oxidation, pyruvate => acetyl-CoA (module M00307, complete in this genome)
1. Pyruvate + Thiamin diphosphate => 2-(alpha-Hydroxyethyl)thiamine diphosphate. Pyruvate + Thiamin diphosphate <=> 2-(alpha-Hydroxyethyl)thiamine diphosphate + CO2 (R00014, EC 1.2.4.1). Catalysed by pyruvate dehydrogenase E1 component: AciX8_1886.
2. 2-(alpha-Hydroxyethyl)thiamine diphosphate + Enzyme N6-(lipoyl)lysine <=> [Dihydrolipoyllysine-residue acetyltransferase] S-acetyldihydrolipoyllysine + Thiamin diphosphate (R03270, EC 1.2.4.1). Catalysed by pyruvate dehydrogenase E1 component: AciX8_1886.
3. [Dihydrolipoyllysine-residue acetyltransferase] S-acetyldihydrolipoyllysine <=> Acetyl-CoA + Enzyme N6-(dihydrolipoyl)lysine. Acetyl-CoA + Enzyme N6-(dihydrolipoyl)lysine <=> CoA + [Dihydrolipoyllysine-residue acetyltransferase] S-acetyldihydrolipoyllysine (R02569, EC 2.3.1.12). Catalysed by pyruvate dehydrogenase E2 component (dihydrolipoyllysine-residue acetyltransferase): AciX8_4853.
Alternative to steps 1-3: Pyruvate => Acetyl-CoA. Pyruvate + CoA + NAD+ <=> Acetyl-CoA + CO2 + NADH + H+ (R00209, EC 1.2.1.104). Catalysed by pyruvate dehydrogenase E1 component: AciX8_1886; dihydrolipoyl dehydrogenase: AciX8_4851; pyruvate dehydrogenase E2 component (dihydrolipoyllysine-residue acetyltransferase): AciX8_4853.
4. Enzyme N6-(dihydrolipoyl)lysine <=> Enzyme N6-(lipoyl)lysine. Enzyme N6-(dihydrolipoyl)lysine + NAD+ <=> Enzyme N6-(lipoyl)lysine + NADH + H+ (R07618, EC 1.8.1.4). Catalysed by dihydrolipoyl dehydrogenase: AciX8_4851.

CAM (Crassulacean acid metabolism), dark (module M00168, complete in this genome)
1. Phosphoenolpyruvate + CO2 => Oxaloacetate. Orthophosphate + Oxaloacetate <=> H2O + Phosphoenolpyruvate + CO2 (R00345, EC 4.1.1.31). Catalysed by phosphoenolpyruvate carboxylase: AciX8_0464.
2. Oxaloacetate <=> (S)-Malate. (S)-Malate + NAD+ <=> Oxaloacetate + NADH + H+ (R00342, EC 1.1.1.37). Catalysed by malate dehydrogenase: AciX8_1289.

Further reactions
Acetyl phosphate <=> Acetate. ATP + Acetate <=> ADP + Acetyl phosphate (R00315, EC 2.7.2.1). Catalysed by acetate kinase: AciX8_1456.
Phosphoenolpyruvate => Pyruvate. ATP + Pyruvate <=> ADP + Phosphoenolpyruvate (R00200, EC 2.7.1.40). Catalysed by pyruvate kinase: AciX8_1042.
Acetyl phosphate => Acetate. Acetyl phosphate + H2O <=> Acetate + Orthophosphate (R00317, EC 3.6.1.7). Catalysed by acylphosphatase: AciX8_0814.
Acetate <=> Acetyl adenylate. ATP + Acetate <=> Diphosphate + Acetyl adenylate (R00316, EC 6.2.1.1). Catalysed by acetyl-CoA synthetase: AciX8_1246.
Acetyl adenylate <=> Acetyl-CoA. Acetyl adenylate + CoA <=> AMP + Acetyl-CoA (R00236, EC 6.2.1.1). Catalysed by acetyl-CoA synthetase: AciX8_1246.
Acetyl-CoA => Acetoacetyl-CoA. 2 Acetyl-CoA <=> CoA + Acetoacetyl-CoA (R00238, EC 2.3.1.9). Catalysed by acetyl-CoA C-acetyltransferase: AciX8_1188.
(S)-Malate <=> Pyruvate. (S)-Malate + NAD+ <=> Pyruvate + CO2 + NADH + H+ (R00214, EC 1.1.1.38). Catalysed by malate dehydrogenase (oxaloacetate-decarboxylating): AciX8_4732.
Pyruvate => Acetate. Pyruvate + Ubiquinone + H2O <=> Acetate + Ubiquinol + CO2 (R03145, EC 1.2.5.1). Catalysed by pyruvate dehydrogenase (quinone): AciX8_1574.
Acetyl-CoA => Malonyl-CoA. ATP + Acetyl-CoA + HCO3- <=> ADP + Orthophosphate + Malonyl-CoA (R00742, EC 6.4.1.2). Catalysed by acetyl-CoA carboxylase, biotin carboxylase subunit: AciX8_1563; acetyl-CoA carboxylase carboxyl transferase subunit alpha: AciX8_2433; acetyl-CoA carboxylase carboxyl transferase subunit beta: AciX8_0056; acetyl-CoA carboxylase biotin carboxyl carrier protein: AciX8_1562.
Acetyl-CoA => alpha-Isopropylmalate. alpha-Isopropylmalate + CoA <=> Acetyl-CoA + 3-Methyl-2-oxobutanoic acid + H2O (R01213, EC 2.3.3.13). Catalysed by 2-isopropylmalate synthase: AciX8_1238.
(R)-Lactate => Pyruvate. (R)-Lactate + Acceptor <=> Pyruvate + Reduced acceptor (R00297, EC 1.1.99.6). Catalysed by D-lactate dehydrogenase: AciX8_2832.
Phosphoenolpyruvate => Pyruvate. Nucleoside triphosphate + Pyruvate <=> NDP + Phosphoenolpyruvate (R02320, EC 2.7.1.40). Catalysed by pyruvate kinase: AciX8_1042.
Oxaloacetate <=> Phosphoenolpyruvate. GTP + Oxaloacetate <=> GDP + Phosphoenolpyruvate + CO2 (R00431, EC 4.1.1.32). Catalysed by phosphoenolpyruvate carboxykinase (GTP): AciX8_0596.
Oxaloacetate <=> Phosphoenolpyruvate. ITP + Oxaloacetate <=> IDP + Phosphoenolpyruvate + CO2 (R00726, EC 4.1.1.32). Catalysed by phosphoenolpyruvate carboxykinase (GTP): AciX8_0596.
(S)-Malate <=> Fumarate. (S)-Malate <=> Fumarate + H2O (R01082, EC 4.2.1.2). Catalysed by fumarate hydratase, class I: AciX8_0827.
Ethanol <=> Acetaldehyde. Ethanol + NADP+ <=> Acetaldehyde + NADPH + H+ (R00746, EC 1.1.1.2). Catalysed by alcohol dehydrogenase (NADP+): AciX8_0360; alcohol dehydrogenase (NADP+): AciX8_0817.
Acetaldehyde <=> Acetate. Acetaldehyde + NAD+ + H2O <=> Acetate + NADH + H+ (R00710, EC 1.2.1.3). Catalysed by aldehyde dehydrogenase (NAD+): AciX8_3408.
Ethanol <=> Acetaldehyde. Ethanol + NAD+ <=> Acetaldehyde + NADH + H+ (R00754, EC 1.1.1.1). Catalysed by alcohol dehydrogenase, propanol-preferring: AciX8_2812.
(R)-S-Lactoylglutathione => (R)-Lactate. (R)-S-Lactoylglutathione + H2O <=> Glutathione + (R)-Lactate (R01736, EC 3.1.2.6). Catalysed by hydroxyacylglutathione hydrolase: AciX8_2391.

Compounds on the reference map, across all species
Pyruvate; Acetyl-CoA; Acetate; Oxaloacetate; Succinate; Formate; Thiamin diphosphate; Phosphoenolpyruvate; Malonyl-CoA; Acetaldehyde; Fumarate; (S)-Malate; (S)-Lactate; Acetyl phosphate; (R)-Lactate; Acetoacetyl-CoA; (S)-Lactaldehyde; Ethanol; Methylglyoxal; (R)-Lactaldehyde; (R)-2-Hydroxybutane-1,2,4-tricarboxylate; (R)-2-Ethylmalate; alpha-Isopropylmalate; Acetylenedicarboxylate; (R)-S-Lactoylglutathione; 2-Hydroxyethylenedicarboxylate; 2-(alpha-Hydroxyethyl)thiamine diphosphate; Acetyl adenylate; 2-Propylmalate; Enzyme N6-(lipoyl)lysine; Enzyme N6-(dihydrolipoyl)lysine; [Dihydrolipoyllysine-residue acetyltransferase] S-acetyldihydrolipoyllysine

Modules complete in this genome
CAM (Crassulacean acid metabolism), dark (M00168)
Pyruvate oxidation, pyruvate => acetyl-CoA (M00307)

Related pathways
Glycolysis / Gluconeogenesis; Citrate cycle (TCA cycle); Fatty acid biosynthesis; Alanine, aspartate and glutamate metabolism; Glycine, serine and threonine metabolism; Valine, leucine and isoleucine biosynthesis; Lysine biosynthesis; Glyoxylate and dicarboxylate metabolism; Propanoate metabolism; Butanoate metabolism; Nicotinate and nicotinamide metabolism
